Organism: Horticoccus luteus. Proteins placed by automatic annotation (unreviewed entries).

Sub-pathway: 3-deoxy-D-manno-octulosonate from D-ribulose 5-phosphate
Step 2 of 3: 3-deoxy-8-phosphooctulonate synthase (EC 2.5.1.55). Genes: kdsA (K0B96_05200, A0A8F9XH84)
  D-arabinose 5-phosphate + phosphoenolpyruvate + H2O = 3-deoxy-alpha-D-manno-2-octulosonate-8-phosphate + phosphate [RHEA:14053]

Pathway: 3-deoxy-D-manno-octulosonate biosynthesis (carbohydrate biosynthesis) in Horticoccus luteus.
